# Nkiras1
Organism: Mus musculus (translated from human by orthology)
Modification: phosphorylation
Evidence: text mining, prediction, high-throughput screens or automatic expansion of pathway diagrams; not curated as such by hand; the effect may be indirect
Protein name: NF-kappa-B inhibitor-interacting Ras-like protein 1

Proteins and sites reported downstream:
Nfkbia: Ser32 [Reactome; PMID 12672800]; Ser36 [Reactome; PMID 12672800]
Nfkbib: Ser19 [Reactome; PMID 12672800]; Ser23 [Reactome; PMID 12672800]